Organism: Arabidopsis thaliana
Source: MapMan bin assignment (MapMan store resource 532)

Genes assigned to this bin (1):
- CDPMEK (4-(cytidine 5'-phospho)-2-C-methyl-D-erithritol kinase)

MapMan bin: Secondary metabolism > terpenoids > methylerythritol phosphate (MEP) pathway > 4-diphosphocytidyl-2-C-methyl-D-erythritol kinase
Identifier: 9.1.2.5
Parent bin: Secondary metabolism > terpenoids > methylerythritol phosphate (MEP) pathway
